Urea degradation in Brucella gallinifaecis

Class: Nitrogen metabolism. Proteins placed by automatic annotation (unreviewed entries).

Sub-pathway: CO(2) and NH(3) from urea (urease route)
Step 1 of 1: urease (EC 3.5.1.5). Genes: ureB (FHY56_15380, A0A502BKG6), ureC (FHY56_15375, A0A502BLY5)
  urea + 2 H2O + H(+) = hydrogencarbonate + 2 NH4(+) [RHEA:20557]
